L-phenylalanine biosynthesis in Auraticoccus monumenti

Class: Amino-acid biosynthesis. Proteins placed by automatic annotation (unreviewed entries).

Sub-pathway: phenylpyruvate from prephenate
Step 1 of 1: prephenate dehydratase (EC 4.2.1.51). Genes: SAMN04489747_0328 (A0A1G6SHR7)
  prephenate + H(+) = 3-phenylpyruvate + CO2 + H2O [RHEA:21648]
